Pyruvate metabolism in Hymenobacter coccineus CCM 8649
Subsystem of EMBL GEMs Hymenobacter coccineus CCM 8649, a genome-scale metabolic model of Hymenobacter coccineus CCM 8649. It holds 5 reactions and 5 genes.
The model file names no subsystems; reactions are grouped by the subsystem or pathway that their identifiers have in BiGG, VMH, KEGG or MetaCyc, so a group may be only a fragment of its pathway.

1. Acetate kinase (ACKr), EC 2.7.2.15
   Acetate + ATP <-> Acetyl phosphate + ADP  (cytosol)
   Genes: WP_070742537.1 or WP_083326394.1

2. Phosphotransacetylase (PTAr), EC 2.3.1.8
   Acetyl-CoA + Phosphate <-> Acetyl phosphate + Coenzyme A  (cytosol)
   Genes: WP_070742536.1

3. Aldose reductase (acetol) (ALR3)
   Acetol + H+ + Nicotinamide adenine dinucleotide phosphate - reduced -> (S)-Propane-1,2-diol + Nicotinamide adenine dinucleotide phosphate  (cytosol)

4. (S)-Malate:(acceptor) oxidoreductase (DMALRED), EC 1.1.5.4
   Flavin adenine dinucleotide oxidized + L-Malate -> Flavin adenine dinucleotide reduced + Oxaloacetate  (cytosol)
   Genes: WP_070745411.1

5. D-lactate dehydrogenase (LDH_D), EC 1.1.1.28
   D-Lactate + Nicotinamide adenine dinucleotide <-> H+ + Nicotinamide adenine dinucleotide - reduced + Pyruvate  (cytosol)
   Genes: WP_070745677.1